Organism: Urinicoccus massiliensis. Proteins placed by automatic annotation (unreviewed entries).

Sub-pathway: L-ornithine and urea from L-arginine
Step 1 of 1: arginase (EC 3.5.3.1). Genes: rocF (NCTC13150_00006, A0A8H2M2P0)
  L-arginine + H2O = urea + L-ornithine [RHEA:20569]

Pathway: urea cycle (nitrogen metabolism) in Urinicoccus massiliensis.
